Spermidine biosynthesis in Pseudoduganella rivuli

Class: Amine and polyamine biosynthesis. Proteins placed by automatic annotation (unreviewed entries).

Sub-pathway: spermidine from putrescine
Step 1 of 1: spermidine synthase (EC 2.5.1.16). Genes: speE (GJ700_03410, A0A7X2IJ39)
  S-adenosyl 3-(methylsulfanyl)propylamine + putrescine = S-methyl-5'-thioadenosine + spermidine + H(+) [RHEA:12721]
